Organism: Pedobacter soli. Proteins placed by automatic annotation (unreviewed entries).

Sub-pathway: 1-deoxy-D-xylulose 5-phosphate from D-glyceraldehyde 3-phosphate and pyruvate
Step 1 of 1: 1-deoxy-D-xylulose-5-phosphate synthase (EC 2.2.1.7). Genes: dxs (SAMN04488024_1034, A0A1G6PAT4)
  D-glyceraldehyde 3-phosphate + pyruvate + H(+) = 1-deoxy-D-xylulose 5-phosphate + CO2 [RHEA:12605]

Pathway: 1-deoxy-D-xylulose 5-phosphate biosynthesis (metabolic intermediate biosynthesis) in Pedobacter soli.
